MapMan bin: RNA processing > RNA surveillance > non-canonical RNA decapping and decay > decapping nuclease (DXO1)
Species: Calamus simplicifolius
Database: MapMan bin assignment (PLAZA 5.0)
Identifier: 16.4.3.1
Parent bin: RNA processing > RNA surveillance > non-canonical RNA decapping and decay

Genes assigned to this bin (1):
- CALSI_Maker00022449
